A KEGG organism pathway
Organism: Celeribacter baekdonensis (Prokaryotes > Bacteria > Alphaproteobacteria > Celeribacter)
Genes are placed on KEGG's reference pathway by orthology. The organism may not use every step.
Only part of this genome's gene assignments is listed here.

Reactions
D-Xylulose <=> D-Xylulose 5-phosphate. ATP + D-Xylulose <=> ADP + D-Xylulose 5-phosphate (R01639, EC 2.7.1.17). Catalysed by xylulokinase: xylB (DA792_09085), xylB (DA792_14415).
D-Xylose <=> D-Xylulose (R01432, EC 5.3.1.5). Catalysed by xylose isomerase: xylA (DA792_09080).

The pathway described above: Pentose and glucuronate interconversions - Celeribacter baekdonensis
KEGG pathway cbak00040
Class: Metabolism > Carbohydrate metabolism
